Isopentenyl diphosphate biosynthesis via DXP pathway in Paucidesulfovibrio gracilis DSM 16080

Class: Isoprenoid biosynthesis. Proteins placed by automatic annotation (unreviewed entries).

Sub-pathway: isopentenyl diphosphate from 1-deoxy-D-xylulose 5-phosphate
Step 1 of 6: 1-deoxy-D-xylulose-5-phosphate reductoisomerase (EC 1.1.1.267). Genes: dxr (SAMN02745704_00806, A0A1T4WCA5)
  2-C-methyl-D-erythritol 4-phosphate + NADP(+) = 1-deoxy-D-xylulose 5-phosphate + NADPH + H(+) [RHEA:13717]
Step 2 of 6: 2-C-methyl-D-erythritol 4-phosphate cytidylyltransferase (EC 2.7.7.60). Genes: ispD (SAMN02745704_00439, A0A1T4W5L5)
  2-C-methyl-D-erythritol 4-phosphate + CTP + H(+) = 4-CDP-2-C-methyl-D-erythritol + diphosphate [RHEA:13429]
Step 3 of 6: 4-(cytidine 5'-diphospho)-2-C-methyl-D-erythritol kinase (EC 2.7.1.148). Genes: ispE (SAMN02745704_00256, A0A1T4W5M3)
  4-CDP-2-C-methyl-D-erythritol + ATP = 4-CDP-2-C-methyl-D-erythritol 2-phosphate + ADP + H(+) [RHEA:18437]
Step 4 of 6: 2-C-methyl-D-erythritol 2,4-cyclodiphosphate synthase (EC 4.6.1.12); 2-C-methyl-D-erythritol 4-phosphate cytidylyltransferase (EC 2.7.7.60). Genes: ispDF (SAMN02745704_02459, A0A1T4XVM1)
  4-CDP-2-C-methyl-D-erythritol 2-phosphate = 2-C-methyl-D-erythritol 2,4-cyclic diphosphate + CMP [RHEA:23864]
  2-C-methyl-D-erythritol 4-phosphate + CTP + H(+) = 4-CDP-2-C-methyl-D-erythritol + diphosphate [RHEA:13429]
Step 5 of 6: (E)-4-hydroxy-3-methylbut-2-enyl-diphosphate synthase (flavodoxin) (EC 1.17.7.3). Genes: ispG (SAMN02745704_00338, A0A1T4W4U8)
  (2E)-4-hydroxy-3-methylbut-2-enyl diphosphate + oxidized [flavodoxin] + H2O + 2 H(+) = 2-C-methyl-D-erythritol 2,4-cyclic diphosphate + reduced [flavodoxin] [RHEA:43604]
Step 6 of 6: 4-hydroxy-3-methylbut-2-enyl diphosphate reductase (EC 1.17.7.4). Genes: ispH (SAMN02745704_00330, A0A1T4W5E5)
  dimethylallyl diphosphate + 2 oxidized [2Fe-2S]-[ferredoxin] + H2O = (2E)-4-hydroxy-3-methylbut-2-enyl diphosphate + 2 reduced [2Fe-2S]-[ferredoxin] + 2 H(+) [RHEA:24825]
  isopentenyl diphosphate + 2 oxidized [2Fe-2S]-[ferredoxin] + H2O = (2E)-4-hydroxy-3-methylbut-2-enyl diphosphate + 2 reduced [2Fe-2S]-[ferredoxin] + 2 H(+) [RHEA:24488]
